One subsystem of EMBL GEMs Bacillus anthracis str Ames, a genome-scale metabolic model of Bacillus anthracis str Ames: 3 reactions and 2 genes.
The model file names no subsystems; reactions are grouped by the subsystem or pathway that their identifiers have in BiGG, VMH, KEGG or MetaCyc, so a group may be only a fragment of its pathway.

1. Glycerate kinase, EC 2.7.1.31
   ATP + (R)-Glycerate -> 3-Phospho-D-glycerate + ADP + H+  (cytosol)
   Genes: NP_844602.1

2. Glycolate dehydrogenase (NAD), EC 1.1.1.79
   Glyoxylate + H+ + Nicotinamide adenine dinucleotide - reduced -> Glycolate + Nicotinamide adenine dinucleotide  (cytosol)
   Genes: NP_847321.1

3. Glycolate dehydrogenase (NADP), EC 1.1.1.79
   Glyoxylate + H+ + Nicotinamide adenine dinucleotide phosphate - reduced -> Glycolate + Nicotinamide adenine dinucleotide phosphate  (cytosol)
   Genes: NP_847321.1

Subsystem: Glyoxylate Metabolism